Organism: Malus domestica

Inferred computationally, by protein orthology, from the curated rice pathway; names of forms and residue numbers follow that pathway's proteins.

Steps, following the curated links (steps without a link are placed after those that make their inputs):

Reaction 1: Tyrosine aminotransferase
Equation: L-Tyr + 2OG => L-Glu + HPP
Compartment: cytosol
Catalysed by: Homologues of aminotransferase / tyrosine transaminase, L-tyrosine:2-oxoglutarate transaminase activity (EC 2.6.1.5)
Where:
  L-Tyr = L-tyrosine zwitterion
  2OG = 2-oxoglutarate(2-)
  L-Glu = L-glutamate(1-)
  HPP = 3-(4-hydroxyphenyl)pyruvate
  Homologues of aminotransferase / tyrosine transaminase = any of LOC103426156, LOC114824039, LOC103448720, LOC103405636
Leads to: step 2

Reaction 2: Conversion of HPP to HGTA
Equation: HPP + O2 => CO2 + HGTA
Compartment: cytosol
Catalysed by: Homologues of 4-hydroxylphenyl pyruvate dehydrogenase/glyoxalase family protein, 4-hydroxyphenylpyruvate dioxygenase activity (EC 1.13.11.27)
Where:
  HGTA = homogentisate
  Homologues of 4-hydroxylphenyl pyruvate dehydrogenase/glyoxalase family protein = any of MD09G0128600, MD17G0118300, MD13G0138700
Leads to: step 3
Leads on, in another pathway, to: Conversion of HGTA to MPBQ

Reaction 3: Homogentisate 1,2-dioxygenase
Equation: O2 + HGTA => 4MAA
Compartment: cytosol
Catalysed by: LOC103427355, homogentisate 1,2-dioxygenase activity (EC 1.13.11.5)
Where:
  4MAA = 4-maleylacetoacetate
Leads to: step 4

Reaction 4: Maleylacetoacetate isomerase
Equation: 4MAA => 4FAA
Compartment: cytosol
Catalysed by: Homologues of glutathione S-transferase / maleylacetoacetate isomerase, maleylacetoacetate isomerase activity (EC 5.2.1.2)
Where:
  4FAA = 4-fumarylacetoacetate(2-)
  Homologues of glutathione S-transferase / maleylacetoacetate isomerase = any of LOC103416341, LOC103442015
Leads to: step 5

Reaction 5: Fumarylacetoacetase
Equation: H2O + 4FAA => fumarate + ACA
Compartment: mitochondrion
Catalysed by: LOC103422481, fumarylacetoacetase activity (EC 3.7.1.2)
Where:
  fumarate = fumaric acid
  ACA = acetoacetic acid

Reaction 6: Tyrosine aminotransferase
Equation: L-Tyr [plastid] + 2OG [plastid stroma] => L-Glu [plastid stroma] + p-hydroxyphenylpyruvate [plastid]
Catalysed by: Homologues of transaminase / tyrosine transaminase [plastid], L-tyrosine:2-oxoglutarate transaminase activity (EC 2.6.1.5)
Where:
  p-hydroxyphenylpyruvate = 4-hydroxyphenylpyruvic acid
  Homologues of transaminase / tyrosine transaminase = any of LOC103409994, LOC103422257

Participating genes (13): LOC103405636, LOC103409994, LOC103416341, LOC103422257, LOC103422481, LOC103426156, LOC103427355, LOC103442015, LOC103448720, LOC114824039, MD09G0128600, MD13G0138700, MD17G0118300

Pathway: tyrosine degradation I
Plant Reactome R-MDO-1119506

Part of: Amino acid catabolism